# Protein homeostasis > ubiquitin-proteasome system > ubiquitin-fold protein conjugation > ubiquitin conjugation (ubiquitylation) > ubiquitin-ligase E3 activities > RING-domain E3 ligase activities > E3 ubiquitin ligase (BRG)

Organism: Pisum sativum
Source: MapMan bin assignment (PLAZA 5.0)

Genes assigned to this bin (4):
- Psat1g012000
- Psat1g170040
- Psat4g170160
- Psat7g132320

Identifier: 19.2.2.1.4.3.11
Parent bin: Protein homeostasis > ubiquitin-proteasome system > ubiquitin-fold protein conjugation > ubiquitin conjugation (ubiquitylation) > ubiquitin-ligase E3 activities > RING-domain E3 ligase activities
